Pathway: Quorum sensing - Acinetobacter thermotolerans
KEGG pathway atv02024
Organism: Acinetobacter thermotolerans (Prokaryotes > Bacteria > other Gammaproteobacteria > Acinetobacter)
The steps and any description are KEGG's general ones. This genome's genes are matched to them by orthology.
Only part of this genome's gene assignments is listed here.
Class: Cellular Processes > Cellular community - prokaryotes

Quorum sensing (QS) is a regulatory system that allows bacteria to share information about cell density and adjust gene expression accordingly. All QS bacteria produce and release chemical signal molecules called autoinducers (AIs) that increase in concentration as a function of cell density. The most commonly studied AIs belong to one of the following three categories: acylated homoserine lactones, also referred to as AI-1, used by Gram-negative bacteria; peptide signals, used by Gram-positive bacteria; and AI-2, used by both Gram-negative and Gram-positive bacteria. QS can be divided into at least 4 steps: production of AIs by the bacterial cell; release of AIs, either actively or passively, into the surrounding environment; recognition of AIs by specific receptors; and leading to changes in gene regulation once they exceed a threshold concentration. The processes controlled by QS include virulence, competence, conjugation, antibiotic production, motility, sporulation, and biofilm formation.

Genes
* ribA (ABEF79_13810): GTP cyclohydrolase II [K01497; EC 3.5.4.25]
* trpE (ABEF79_01325): anthranilate synthase component I [K01657; EC 4.1.3.27]
* secA (ABEF79_12720): preprotein translocase subunit SecA [K03070; EC 7.4.2.8]
* secB (ABEF79_02380): preprotein translocase subunit SecB [K03071]
* secE (ABEF79_01360): preprotein translocase subunit SecE [K03073]
* secG (ABEF79_14405): preprotein translocase subunit SecG [K03075]
* secY (ABEF79_13555): preprotein translocase subunit SecY [K03076]
* ffh (ABEF79_12470): signal recognition particle subunit SRP54 [K03106; EC 3.6.5.4]
* ftsY (ABEF79_08200): fused signal recognition particle receptor [K03110]
* yajC (ABEF79_12900): preprotein translocase subunit YajC [K03210]
* yidC (ABEF79_16150): YidC/Oxa1 family membrane protein insertase [K03217]
* hfq (ABEF79_06240): host factor-I protein [K03666]
* ABEF79_05600: Crp/Fnr family transcriptional regulator [K10914]
* ribD (ABEF79_14645): diaminohydroxyphosphoribosylaminopyrimidine deaminase / 5-amino-6-(5-phosphoribosylamino)uracil reductase [K11752; EC 3.5.4.26, 1.1.1.193]
